Organism: Zea mays CML277
Source: MaizeGDB_E2P2_CML277 E2P2 pathway table (computationally predicted pathway/genome database)

Reaction steps:
1. 2 ATP + L-glutamine + hydrogen carbonate + H2O => L-glutamate + carbamoyl phosphate + 2 ADP + phosphate + 2 H+ (EC 6.3.5.5)
   enzyme: carbamoyl-phosphate synthase (glutamine-hydrolyzing), encoded by Zm00024ab162890, Zm00024ab191930, Zm00024ab256270, Zm00024ab364680
2. L-aspartate + carbamoyl phosphate => H+ + N-carbamoyl-L-aspartate + phosphate (EC 2.1.3.2)
   enzyme: aspartate carbamoyltransferase, encoded by Zm00024ab180880, Zm00024ab422240
3. H+ + N-carbamoyl-L-aspartate => (S)-dihydroorotate + H2O (EC 3.5.2.3)
   enzyme: dihydroorotase, encoded by Zm00024ab155610, Zm00024ab439380
4. an electron-transfer quinone + (S)-dihydroorotate [in] => an electron-transfer quinol + orotate [in] (EC 1.3.5.2; location: inner membrane (sensu Gram-negative Bacteria))
   enzyme: dihydroorotate dehydrogenase (quinone), encoded by Zm00024ab444250
5. 5-phospho-α-D-ribose 1-diphosphate + orotate => orotidine 5'-phosphate + diphosphate (EC 2.4.2.10)
   enzyme: orotate phosphoribosyltransferase, encoded by Zm00024ab143620, Zm00024ab143630, Zm00024ab370800
6. orotidine 5'-phosphate + H+ => UMP + CO2 (EC 4.1.1.23)
   enzyme: orotidine-5'-phosphate decarboxylase, encoded by Zm00024ab143620, Zm00024ab143630, Zm00024ab370800

Genes (12): Zm00024ab162890, Zm00024ab191930, Zm00024ab256270, Zm00024ab364680, Zm00024ab180880, Zm00024ab422240, Zm00024ab155610, Zm00024ab439380, Zm00024ab444250, Zm00024ab143620, Zm00024ab143630, Zm00024ab370800

Pathway name: UMP biosynthesis I

Identifier: PWY-5686
Synonyms: uridine-5'-phosphate biosynthesis I; de novo biosynthesis of uridine-5'-phosphate I; de novo biosynthesis of uridine-5'-monophosphate I
Pathway class: UMP Biosynthesis
Linked pathways: UMP -> UTP and CTP de novo biosynthesis; L-aspartate -> L-aspartate biosynthesis; L-glutamine -> L-glutamine biosynthesis I
Evidence in the reference record: experimental

Summary (from the reference record of this pathway):
General background: Besides purines (see superpathway of purine nucleotides de novo biosynthesis I) pyrimidines represent the other class of nucleotides found in all living organisms. Pyrimidines belong to the most important cellular components involved in growth, development and reproduction of plants as well as a large number of essential metabolic progressions such as interconversions from sugar to polysaccharides to glycoproteins and phospholipids [PMID 12369616] [PMID 14977572] [PMID 16024685] [PMID 16669783]. The de novo biosynthesis of pyrimidine nucleotide (this pathway) appears to be one of the most ancient biochemical pathways as it is evolutionary conserved in all species. Although the enzymatic steps in this pathway are conserved throughout all living beings some differences in the enzymes are perceptible between plants and other organisms. While in plants the first three steps are catalyzed by three different proteins such as in bacteria mammals proceed via one multifunctional protein, i.e. CAD (Carbamoylphosphate/synthase-Aspartate/transcarbamoylase-Dihydroorotase) [PMID 8619816]. But then, the last two steps of the pathway are carried out by a bi-functional enzyme in plants and mammals (UMP synthetase) [PMID 2876681] [PMID 9490773] whereas bacteria express two separate proteins for that purpose. Insofar, the plant pathway in terms of enzymes resembles a chimera between prokaryotes and other eukaryotic organisms. All the enzymatic steps but one takes place in the chloroplast [PMID 16664505]. The one exception is the reaction catalyzed by dihydroorotate dehydrogenase, forming orotate (OA) from dihydroorotate (DHO) that has been found to occur in the mitochondria. Therefore the de novo pyrimidine biosynthesis pathway is distributed between two different subcellular locations implying the involvement of transporters. These transporters have to organize the transport of DHO into and OR out of the mitochondria to provide the UMP synthase with the substrate for the final reaction that forms UMP. So far, none of those transporters have been identified yet but recent research concerning a large family of nucleoside transporters in Arabidopsis thaliana indicate that some of them may be functional complementary to transporters involved in yeast pyrimidine metabolism such as the yeast uracil permease [PMID 12810710]. About the pathway: The de novo pyrimidine nucleotide biosynthetic pathway comprises of six enzymatic steps converting carbamoyl phosphate (CP), aspartate and 5-phosphoribosyl-1-pyrophosphate (PRPP) to the first pyrimidin, i.e. uridine-5'-monophosphate (UMP). The first enzyme, carbamoylphosphate synthase (CPSase) forms carbamoyl-phosphate which is not only an intermediate of pyrimidine synthesis but also a precursor for arginine biosynthesis I (via L-ornithine). The CPAse in plants consists of two subunits which are encoded by different genes. The small subunit (CarA - At3g27740) of CPAse exhibits glutamine amidotransferase activity (EC 6.3.5.5) whereas the large subunit (CarB - At1g29900) catalyzes the CPAse reaction (see ammonium + CO2 + 2 ATP + H2O → carbamoyl-phosphate + 2 ADP + phosphate + 3 H+) and is discussed as having regulatory properties. However, the enzyme has not yet been isolated and functionally characterized in Arabidosis. The next step catalyzed by aspartate transcarbamoylase (ATCase) condensates CP with aspartate and forms carbamoylaspartate (CA) [PMID 8041358] which is cyclizised in the following reaction top form the pyrimidine ring in dihydroorotate. The cDNA of Arabidopsis thaliana encoding for the corresponding enzyme, i.e. dihydroorotase has been isolated but remains to be characterized. The dihydroorotic dehydrogenase, the enzyme oxidizing dihydroorotate to yield orotate has been identified in Arabidopsis by functional complementation of auxotrophic yeast mutants [PMID 1303803] and its purified form shown to be structurally and biochemically different from the corresponding animal enzyme [PMID 12372626]. The final two steps, the condensation of orotate with PRPP forming orotidine 5'-monophosphate (OMP) followed by the decarboylation or OMP to finally form UMP is carried out by the bi-functional UMP synthase. The gene encoding this enzyme merges orotate phosphoribosyltransferase activity (5'-domain) and orotidylate decarboxylase acitivity (3'-domain) which has been shown by functional complementation in yeast mutants deficient in either one of those activities [PMID 8041358]. This step is considered as the rate-limiting step of the overall de novo biosynthesis of pyrimidine nucleotides [PMID 9490773].
